L-histidine degradation into L-glutamate in Natronococcus pandeyae

Class: Amino-acid degradation. Proteins placed by automatic annotation (unreviewed entries).

Sub-pathway: N-formimidoyl-L-glutamate from L-histidine
Step 1 of 3: histidine ammonia-lyase (EC 4.3.1.3). Genes: hutH (CV102_20710, A0A8J8Q1D3)
  L-histidine = trans-urocanate + NH4(+) [RHEA:21232]
Step 2 of 3: urocanate hydratase (EC 4.2.1.49). Genes: hutU (CV102_20730, A0A8J8PZV4)
  4-imidazolone-5-propanoate = trans-urocanate + H2O [RHEA:13101]
Step 3 of 3: imidazolonepropionase (EC 3.5.2.7). Genes: hutI (CV102_20720, A0A8J8Q3Z7)
  4-imidazolone-5-propanoate + H2O = N-formimidoyl-L-glutamate [RHEA:23660]
